EMBL GEMs Kroppenstedtia eburnea DSM 45196: Membrane Lipid Metabolism
Organism: Kroppenstedtia eburnea DSM 45196
42 reactions and 28 genes.
The model file names no subsystems; reactions are grouped by the subsystem or pathway that their identifiers have in BiGG, VMH, KEGG or MetaCyc, so a group may be only a fragment of its pathway.

1. Acetyl-CoA C-acyltransferase (decanoyl-CoA) (r), EC 2.3.1.9
   3-Oxododecanoyl-CoA + CoA => Acetyl-CoA + Decanoyl-CoA (n-C10:0CoA)  (cytosol)
   Genes: WP_009708857.1 or WP_009708899.1

2. Acetyl-CoA C-acetyltransferase, EC 2.3.1.9
   2 Acetyl-CoA <=> Acetoacetyl-CoA + CoA  (cytosol)
   Genes: WP_009708857.1 or WP_009708899.1 or WP_076523715.1 or WP_076524972.1

3. 3-hydroxyacyl-CoA dehydrogenase (acetoacetyl-CoA), EC 1.1.1.35
   Acetoacetyl-CoA + H+ + NADH <=> (S)-3-Hydroxybutanoyl-CoA + NAD+  (cytosol)
   Genes: WP_076524969.1 or WP_084189989.1

4. 3-hydroxyacyl-CoA dehydratase (3-hydroxybutanoyl-CoA), EC 4.2.1.55
   (S)-3-Hydroxybutanoyl-CoA <=> Crotonoyl-CoA + H2O  (cytosol)
   Genes: WP_009711356.1 or WP_040387216.1 or WP_076523797.1 or WP_084189810.1

5. Acyl-CoA dehydrogenase (butanoyl-CoA), EC 1.3.99.3
   Butanoyl-CoA + FAD <=> Crotonoyl-CoA + FADH2  (cytosol)
   Genes: WP_040387217.1 or WP_076523215.1 or WP_076526049.1

6. 3-ketoacyl-CoA thiolase, EC 2.3.1.9
   Acetoacetyl-CoA + CoA => 2 Acetyl-CoA  (cytosol)
   Genes: WP_009708899.1

7. Acetyl-CoA C-acyltransferase (butanoyl-CoA) (r), EC 2.3.1.9
   Acetyl-CoA + Butanoyl-CoA <=> 3-Oxohexanoyl-CoA + CoA  (cytosol)
   Genes: WP_009708857.1 or WP_009708899.1 or WP_040387448.1

8. 3-hydroxyacyl-CoA dehydrogenase (3-oxohexanoyl-CoA), EC 1.1.1.35
   3-Oxohexanoyl-CoA + H+ + NADH <=> (S)-3-Hydroxyhexanoyl-CoA + NAD+  (cytosol)
   Genes: WP_052529019.1 or WP_076524969.1 or WP_084189989.1

9. 3-hydroxyacyl-CoA dehydratase (3-hydroxyhexanoyl-CoA), EC 4.2.1.74
   (S)-3-Hydroxyhexanoyl-CoA <=> H2O + Trans-Hex-2-enoyl-CoA  (cytosol)
   Genes: WP_009711356.1 or WP_040387216.1 or WP_076523797.1 or WP_083820495.1 or WP_084189810.1

10. Acyl-CoA dehydrogenase (hexanoyl-CoA), EC 1.3.99.3
   FAD + Hexanoyl-CoA (n-C6:0CoA) <=> FADH2 + Trans-Hex-2-enoyl-CoA  (cytosol)
   Genes: WP_040387217.1 or WP_076523215.1 or WP_076526049.1

11. Acetyl-CoA C-acyltransferase (hexanoyl-CoA) (r), EC 2.3.1.9
   Acetyl-CoA + Hexanoyl-CoA (n-C6:0CoA) <=> 3-Oxooctanoyl-CoA + CoA  (cytosol)
   Genes: WP_009708857.1 or WP_009708899.1 or WP_040387448.1

12. 3-hydroxyacyl-CoA dehydrogenase (3-oxooctanoyl-CoA), EC 1.1.1.35
   3-Oxooctanoyl-CoA + H+ + NADH <=> (S)-3-Hydroxyoctanoyl-CoA + NAD+  (cytosol)
   Genes: WP_052529019.1 or WP_076524969.1 or WP_084189989.1

13. 3-hydroxyacyl-CoA dehydratase (3-hydroxyoctanoyl-CoA), EC 4.2.1.74
   (S)-3-Hydroxyoctanoyl-CoA <=> H2O + Trans-Oct-2-enoyl-CoA  (cytosol)
   Genes: WP_009711356.1 or WP_040387216.1 or WP_076523797.1 or WP_083820495.1 or WP_084189810.1

14. Acyl-CoA dehydrogenase (octanoyl-CoA), EC 1.3.99.3
   FAD + Octanoyl-CoA (n-C8:0CoA) <=> FADH2 + Trans-Oct-2-enoyl-CoA  (cytosol)
   Genes: WP_040387217.1 or WP_076523215.1 or WP_076526049.1

15. Acetyl-CoA C-acyltransferase (octanoyl-CoA) (r), EC 2.3.1.9
   Acetyl-CoA + Octanoyl-CoA (n-C8:0CoA) <=> 3-Oxodecanoyl-CoA + CoA  (cytosol)
   Genes: WP_009708857.1 or WP_009708899.1 or WP_040387448.1

16. 3-hydroxyacyl-CoA dehydrogenase (3-oxodecanoyl-CoA), EC 1.1.1.35
   3-Oxodecanoyl-CoA + H+ + NADH <=> (S)-3-Hydroxydecanoyl-CoA + NAD+  (cytosol)
   Genes: WP_052529019.1 or WP_076524969.1 or WP_084189989.1

17. 3-hydroxyacyl-CoA dehydratase (3-hydroxydecanoyl-CoA), EC 4.2.1.74
   (S)-3-Hydroxydecanoyl-CoA <=> Trans-Dec-2-enoyl-CoA + H2O  (cytosol)
   Genes: WP_009711356.1 or WP_040387216.1 or WP_076523797.1 or WP_083820495.1 or WP_084189810.1

18. Acyl-CoA dehydrogenase (decanoyl-CoA), EC 1.3.99.3
   Decanoyl-CoA (n-C10:0CoA) + FAD <=> Trans-Dec-2-enoyl-CoA + FADH2  (cytosol)
   Genes: WP_040387217.1 or WP_076523215.1 or WP_076526049.1

19. Acetyl-CoA C-acyltransferase (dodecanoyl-CoA) (r), EC 2.3.1.9
   Acetyl-CoA + Dodecanoyl-CoA (n-C12:0CoA) <=> 3-Oxotetradecanoyl-CoA + CoA  (cytosol)
   Genes: WP_009708857.1 or WP_009708899.1

20. 3-hydroxyacyl-CoA dehydrogenase (3-oxotetradecanoyl-CoA), EC 1.1.1.35
   3-Oxotetradecanoyl-CoA + H+ + NADH <=> (S)-3-Hydroxytetradecanoyl-CoA + NAD+  (cytosol)
   Genes: WP_052529019.1 or WP_076524969.1 or WP_084189989.1

21. 3-hydroxyacyl-CoA dehydratase (3-hydroxytetradecanoyl-CoA), EC 4.2.1.74
   (S)-3-Hydroxytetradecanoyl-CoA <=> H2O + Trans-Tetradec-2-enoyl-CoA  (cytosol)
   Genes: WP_009711356.1 or WP_040387216.1 or WP_076523797.1 or WP_083820495.1 or WP_084189810.1

22. Acyl-CoA dehydrogenase (tetradecanoyl-CoA), EC 1.3.99.3
   FAD + Tetradecanoyl-CoA (n-C14:0CoA) <=> FADH2 + Trans-Tetradec-2-enoyl-CoA  (cytosol)
   Genes: WP_040387217.1 or WP_076523215.1 or WP_076526049.1

23. 3-cis-2-trans-enoyl-CoA isomerase, EC 5.3.3.8
   Tetradecenoyl-CoA (n-C14:1CoA) <=> Trans-Tetradec-2-enoyl-CoA  (cytosol)
   Genes: WP_040387216.1 or WP_076523797.1 or WP_084189810.1

24. Acetyl-CoA C-acyltransferase (tetradecanoyl-CoA) (r), EC 2.3.1.9
   Acetyl-CoA + Tetradecanoyl-CoA (n-C14:0CoA) <=> 3-Oxohexadecanoyl-CoA + CoA  (cytosol)
   Genes: WP_009708857.1 or WP_009708899.1 or WP_040387448.1

25. 3-hydroxyacyl-CoA dehydrogenase (3-oxohexadecanoyl-CoA), EC 1.1.1.35
   3-Oxohexadecanoyl-CoA + H+ + NADH <=> (S)-3-Hydroxyhexadecanoyl-CoA + NAD+  (cytosol)
   Genes: WP_052529019.1 or WP_076524969.1 or WP_084189989.1

26. 3-hydroxyacyl-CoA dehydratase (3-hydroxyhexadecanoyl-CoA), EC 4.2.1.74
   (S)-3-Hydroxyhexadecanoyl-CoA <=> H2O + Trans-Hexadec-2-enoyl-CoA  (cytosol)
   Genes: WP_009711356.1 or WP_040387216.1 or WP_076523797.1 or WP_083820495.1 or WP_084189810.1

27. Acyl-CoA dehydrogenase (hexadecanoyl-CoA), EC 1.3.99.3
   FAD + Palmitoyl-CoA (n-C16:0CoA) <=> FADH2 + Trans-Hexadec-2-enoyl-CoA  (cytosol)
   Genes: WP_040387217.1 or WP_076523215.1 or WP_076526049.1

28. 3-cis-2-trans-enoyl-CoA isomerase, EC 5.3.3.8
   Hexadecenoyl-CoA (n-C16:1CoA) <=> Trans-Hexadec-2-enoyl-CoA  (cytosol)
   Genes: WP_040387216.1 or WP_076523797.1 or WP_084189810.1

29. Acetyl-CoA acyltransferase (hexadecanoyl-CoA), (r)
   3-Oxooctadecanoyl-CoA + CoA <=> Acetyl-CoA + Palmitoyl-CoA (n-C16:0CoA)  (cytosol)
   Genes: WP_009708857.1 or WP_009708899.1

30. Acetyl-CoA carboxylase, EC 6.4.1.2
   Acetyl-CoA + ATP + Bicarbonate => ADP + H+ + Malonyl-CoA + Phosphate  (cytosol)
   Genes: WP_009708359.1 and WP_009711996.1 and WP_040387789.1 and WP_076522907.1 and WP_076523435.1

31. Malonyl-CoA-ACP transacylase, EC 2.3.1.86
   Acyl carrier protein + Malonyl-CoA <=> CoA + Malonyl-[acyl-carrier protein]  (cytosol)
   Genes: WP_040387616.1 or WP_084190018.1 or (WP_009708963.1 and WP_009708965.1) or (WP_009708963.1 and WP_084190018.1)

32. Beta-ketoacyl-ACP synthase, EC 2.3.1.86
   Acetyl-ACP + H+ + Malonyl-[acyl-carrier protein] => Acyl carrier protein + Acetoacetyl-ACP + CO2  (cytosol)
   Genes: WP_009708966.1 or WP_009711103.1 or WP_084189987.1

33. Acetyl-CoA ACP transacylase, EC 2.3.1.86
   Acyl carrier protein + Acetyl-CoA <=> Acetyl-ACP + CoA  (cytosol)
   Genes: WP_009708966.1 or WP_009711103.1

34. Beta-ketoacyl-ACP synthase (2), EC 2.3.1.180
   Acetyl-CoA + H+ + Malonyl-[acyl-carrier protein] => Acetoacetyl-ACP + CO2 + CoA  (cytosol)
   Genes: WP_009708966.1 or WP_009711103.1

35. Malonyl-ACP decarboxylase, EC 4.1.1.87
   H+ + Malonyl-[acyl-carrier protein] => Acetyl-ACP + CO2  (cytosol)
   Genes: WP_009708966.1 or WP_009711103.1

36. Acyl-CoA dehydrogenase (dodecanoyl-CoA), EC 1.3.99.3
   Dodecanoyl-CoA (n-C12:0CoA) + FAD => Trans-Dodec-2-enoyl-CoA + FADH2  (cytosol)
   Genes: WP_040387217.1 or WP_076523215.1 or WP_076526049.1

37. 3-hydroxyacyl-CoA dehydratase (3-hydroxydodecanoyl-CoA), EC 4.2.1.74
   (S)-3-Hydroxydodecanoyl-CoA <=> Trans-Dodec-2-enoyl-CoA + H2O  (cytosol)
   Genes: WP_009711356.1 or WP_040387216.1 or WP_076523797.1 or WP_084189810.1

38. Acyl-CoA dehydrogenase (octadecanoyl-CoA)
   FAD + Stearoyl-CoA (n-C18:0CoA) <=> FADH2 + Trans-Octadec-2-enoyl-CoA  (cytosol)
   Genes: WP_040387217.1 or WP_076523215.1 or WP_076526049.1

39. 3-cis-2-trans-enoyl-CoA isomerase, EC 5.3.3.8
   Octadecenoyl-CoA (n-C18:1CoA) <=> Trans-Octadec-2-enoyl-CoA  (cytosol)
   Genes: WP_040387216.1 or WP_076523797.1 or WP_084189810.1

40. 3-hydroxyacyl-CoA dehydratase (3-hydroxyoctadecanoyl-CoA), EC 4.2.1.134
   (S)-3-Hydroxyoctadecanoyl-CoA <=> H2O + Trans-Octadec-2-enoyl-CoA  (cytosol)
   Genes: WP_040387216.1 or WP_076523797.1 or WP_084189810.1

41. 3-hydroxyacyl-CoA dehydrogenase (3-oxododecanoyl-CoA), EC 1.1.1.35
   3-Oxododecanoyl-CoA + H+ + NADH <=> (S)-3-Hydroxydodecanoyl-CoA + NAD+  (cytosol)
   Genes: WP_052529019.1 or WP_076524969.1 or WP_084189989.1

42. 3-hydroxyacyl-CoA dehydrogenase (3-oxooctadecanoyl-CoA), peroxisomal, EC 1.1.1.35
   3-Oxooctadecanoyl-CoA + H+ + NADH <=> (S)-3-Hydroxyoctadecanoyl-CoA + NAD+  (cytosol)
   Genes: WP_076524969.1 or WP_084189989.1